# beta-Lactam resistance - Agrobacterium vitis VAT03-9
KEGG pathway avv01501
Organism: Agrobacterium vitis VAT03-9 (Prokaryotes > Bacteria > Alphaproteobacteria > Agrobacterium)
Derived from the reference map by orthology, which does not show that the pathway is active here.
Class: Human Diseases > Drug resistance: antimicrobial

Interactions and regulation (reference wiring, genes placed by orthology):
Key: -> activation, -| inhibition, => induced expression, =| repressed expression, --- binding, -+- dissociation, ..> indirect effect, -/- lost interaction, ... state change.
oxa -| beta-Lactam antibiotics
beta-Lactam antibiotics -| pbpC_2/mrcA1/RvVAT039_25970 [mrcA]; pbpB1/pbpB; the complex of RvVAT039_07850 [acrB] group (RvVAT039_07850 [acrB], RvVAT039_12130 [acrB], RvVAT039_40180 [acrB], RvVAT039_pl00930 [acrB], RvVAT039_pl04770 [acrB]) + RvVAT039_07840 [acrA] group (RvVAT039_07840 [acrA], RvVAT039_12120 [acrA], RvVAT039_40170 [acrA], RvVAT039_pl00940 [acrA], RvVAT039_pl04760 [acrA]) + tolC
beta-Lactam antibiotics -> oppA group (oppA, oppD, RvVAT039_26610 [oppB], RvVAT039_26600 [oppC], RvVAT039_36900 [oppD], RvVAT039_pl01200 [oppD]) (indirect effect)
oppA group -> RvVAT039_01470 [nagZ] (indirect effect)

Genes:
RvVAT039_01470: beta-N-acetylhexosaminidase [K01207; EC 3.2.1.52]
RvVAT039_07840: hemolysin secretion protein D [K03585]
RvVAT039_12120: hemolysin secretion protein D [K03585]
RvVAT039_40170: hemolysin D [K03585]
RvVAT039_pl00940: hemolysin secretion protein D [K03585]
RvVAT039_pl04760: hemolysin secretion protein D [K03585]
pbpB1 (RvVAT039_03580): cell division protein [K03587; EC 3.4.16.4]
pbpB (RvVAT039_pl12570): penicillin-binding protein [K03587; EC 3.4.16.4]
pbpC_2 (RvVAT039_19010): penicillin-binding protein [K05366; EC 2.4.99.28, 3.4.16.4]
RvVAT039_25970: penicillin-binding protein 1A [K05366; EC 2.4.99.28, 3.4.16.4]
mrcA1 (RvVAT039_29470): penicillin-binding protein 1A [K05366; EC 2.4.99.28, 3.4.16.4]
oppD (RvVAT039_26590): peptide ABC transporter ATP-binding protein [K10823, K15583]
tolC (RvVAT039_01580): transporter [K12340]
oppA (RvVAT039_26620): ABC transporter substrate-binding protein [K15580]
RvVAT039_26610: alkaline phosphatase [K15581]
RvVAT039_26600: peptide ABC transporter permease [K15582]
RvVAT039_36900: hypothetical protein [K15583]
oppD (RvVAT039_39890): ABC transporter ATP-binding protein [K15583]
RvVAT039_pl01200: ABC transporter ATP-binding protein [K15583]
oxa (RvVAT039_24010): beta-lactamase [K17838; EC 3.5.2.6]
RvVAT039_07850: ABC transporter permease [K18138]
RvVAT039_12130: multidrug efflux RND transporter permease subunit [K18138]
RvVAT039_40180: transporter [K18138]
RvVAT039_pl00930: ACR family transporter [K18138]
RvVAT039_pl04770: ACR family transporter [K18138]
